Organism: Pseudomonas vancouverensis. Proteins placed by automatic annotation (unreviewed entries).

Member. Genes: EIY72_25960 (A0A1H2MAV1)
  apo-[aryl-carrier protein] + CoA = holo-[aryl-carrier protein] + adenosine 3',5'-bisphosphate + H(+) [RHEA:48404]
  apo-[peptidyl-carrier protein] + CoA = holo-[peptidyl-carrier protein] + adenosine 3',5'-bisphosphate + H(+) [RHEA:46228]

Pathway: enterobactin biosynthesis (siderophore biosynthesis) in Pseudomonas vancouverensis.
